One subsystem of Pvulpinum (Penicillium-GEMs), a genome-scale metabolic model of Penicillium vulpinum: 3 reactions and 4 genes.
The model file names no subsystems; reactions are grouped by the subsystem or pathway that their identifiers have in BiGG, VMH, KEGG or MetaCyc, so a group may be only a fragment of its pathway.

- 4-(3-methylbut-2-enyl)-L-abrine + 2 H+ + H2O + 2 an oxidized electron acceptor => chanoclavine-I + 2 a reduced electron acceptor + CO2 in the CCO-CYTOSOL. no name ENZRXN-20487, encoded by PENSP8T00000004319.
- NAD+ + chanoclavine-I => chanoclavine-I aldehyde + H+ + NADH in the CCO-CYTOSOL. no name ENZRXN-20485, encoded by PENSP8T00000009922.
- dimethylallyl diphosphate + L-tryptophan => diphosphate + 4-(3-methylbut-2-enyl)-L-tryptophan in the CCO-CYTOSOL. no name ENZRXN-17790, encoded by PENSP8T00000002000 or PENSP8T00000005079.

Subsystem: chanoclavine I aldehyde biosynthesis